Phenylalanine metabolism - Micrococcus terreus
KEGG pathway mteu00360
Organism: Micrococcus terreus (Prokaryotes > Bacteria > Actinomycetota > Micrococcus)
Projected from a reference pathway through KEGG orthologs, so not all of it need apply to this organism.
Class: Metabolism > Amino acid metabolism

## Phenylacetate degradation, phenylaxetate => acetyl-CoA/succinyl-CoA (module M00878, partly present)
1) Phenylacetic acid => Phenylacetyl-CoA. ATP + Phenylacetic acid + CoA <=> AMP + Diphosphate + Phenylacetyl-CoA (R02539, EC 6.2.1.30). Catalysed by phenylacetate-CoA ligase: R3I42_12305.
2) Phenylacetyl-CoA => 2-(1,2-Epoxy-1,2-dihydrophenyl)acetyl-CoA. Phenylacetyl-CoA + Oxygen + NADPH + H+ <=> 2-(1,2-Epoxy-1,2-dihydrophenyl)acetyl-CoA + H2O + NADP+ (R09838, EC 1.14.13.149). Catalysed by ring-1,2-phenylacetyl-CoA epoxidase subunit PaaA: paaA (R3I42_12295); ring-1,2-phenylacetyl-CoA epoxidase subunit PaaB: paaB (R3I42_12290); ring-1,2-phenylacetyl-CoA epoxidase subunit PaaC: paaC (R3I42_12285); ring-1,2-phenylacetyl-CoA epoxidase subunit PaaD: paaD (R3I42_12280); ring-1,2-phenylacetyl-CoA epoxidase subunit PaaE: paaE (R3I42_12275).
3) 2-(1,2-Epoxy-1,2-dihydrophenyl)acetyl-CoA => 2-Oxepin-2(3H)-ylideneacetyl-CoA. Reaction R09837. No gene is listed for this step.
4) 2-Oxepin-2(3H)-ylideneacetyl-CoA => 3-Oxo-5,6-dehydrosuberyl-CoA semialdehyde. 2-Oxepin-2(3H)-ylideneacetyl-CoA + H2O <=> 3-Oxo-5,6-dehydrosuberyl-CoA semialdehyde (R09836, EC 3.3.2.12). Catalysed by oxepin-CoA hydrolase / 3-oxo-5,6-dehydrosuberyl-CoA semialdehyde dehydrogenase: paaZ (R3I42_12325).
5) 3-Oxo-5,6-dehydrosuberyl-CoA semialdehyde => 3-Oxo-5,6-dehydrosuberyl-CoA. 3-Oxo-5,6-dehydrosuberyl-CoA semialdehyde + NADP+ + H2O <=> 3-Oxo-5,6-dehydrosuberyl-CoA + NADPH + H+ (R09820, EC 1.2.1.91). Catalysed by oxepin-CoA hydrolase / 3-oxo-5,6-dehydrosuberyl-CoA semialdehyde dehydrogenase: paaZ.
6) 3-Oxo-5,6-dehydrosuberyl-CoA => 5-Carboxy-2-pentenoyl-CoA. Reaction R09839. No gene is listed for this step.
7) 5-Carboxy-2-pentenoyl-CoA => (3S)-3-Hydroxyadipyl-CoA. 5-Carboxy-2-pentenoyl-CoA + H2O <=> (3S)-3-Hydroxyadipyl-CoA (R06942, EC 4.2.1.17). Catalysed by enoyl-CoA hydratase: R3I42_12945.
8) (3S)-3-Hydroxyadipyl-CoA => 3-Oxoadipyl-CoA. (3S)-3-Hydroxyadipyl-CoA + NAD+ <=> 3-Oxoadipyl-CoA + NADH + H+ (R06941, EC 1.1.1.157). Catalysed by 3-hydroxybutyryl-CoA dehydrogenase: R3I42_12320, R3I42_12335.
9) 3-Oxoadipyl-CoA => Succinyl-CoA. Reaction R00829. No gene is listed for this step.

## Further reactions
* trans-Cinnamate => cis-3-(3-Carboxyethenyl)-3,5-cyclohexadiene-1,2-diol. trans-Cinnamate + Oxygen + NADH + H+ <=> cis-3-(3-Carboxyethenyl)-3,5-cyclohexadiene-1,2-diol + NAD+ (R06783, EC 1.14.12.19). Catalysed by 3-phenylpropionate/trans-cinnamate dioxygenase ferredoxin component: R3I42_03735.
* Phenylpropanoate => cis-3-(Carboxy-ethyl)-3,5-cyclo-hexadiene-1,2-diol. Phenylpropanoate + Oxygen + NADH + H+ <=> cis-3-(Carboxy-ethyl)-3,5-cyclo-hexadiene-1,2-diol + NAD+ (R06782, EC 1.14.12.19). Catalysed by 3-phenylpropionate/trans-cinnamate dioxygenase ferredoxin component: R3I42_03735.
* Phenylacetyl-CoA => Phenylacetic acid. Phenylacetyl-CoA + H2O <=> Phenylacetic acid + CoA (R09840, EC 3.1.2.-). Catalysed by acyl-CoA thioesterase: paaI (R3I42_12300), R3I42_00980.
* Phenylpyruvate <=> L-Phenylalanine. L-Phenylalanine + 2-Oxoglutarate <=> Phenylpyruvate + L-Glutamate (R00694, EC 2.6.1.1, 2.6.1.9). Catalysed by aspartate aminotransferase: R3I42_07565; histidinol-phosphate aminotransferase: R3I42_09695, R3I42_01555.
* 2-Phenylacetamide => Phenylacetic acid. 2-Phenylacetamide + H2O <=> Phenylacetic acid + Ammonia (R02540, EC 3.5.1.4). Catalysed by amidase: R3I42_10855, R3I42_11415.
* Phenethylamine <=> Phenylacetaldehyde. Phenethylamine + Oxygen + H2O <=> Phenylacetaldehyde + Ammonia + Hydrogen peroxide (R02613, EC 1.4.3.21). Catalysed by primary-amine oxidase: R3I42_09785.
